A KEGG organism pathway
Organism: Chlorobium phaeobacteroides BS1 (Prokaryotes > Bacteria > Chlorobiota > Chlorobium)
Genes are placed on KEGG's reference pathway by orthology. The organism may not use every step.

[Genes]
* Cphamn1_0837: DNA mismatch repair protein MutS [K03555]
* Cphamn1_1829: Smr protein/MutS2 [K07456]
* Cphamn1_0302: DNA mismatch repair protein MutL [K03572]
* Cphamn1_0794: UvrD/REP helicase [K03657; EC 5.6.2.4]
* Cphamn1_2064: exodeoxyribonuclease VII, large subunit [K03601; EC 3.1.11.6]
* Cphamn1_2311: Exonuclease VII small subunit [K03602; EC 3.1.11.6]
* Cphamn1_1795: single-stranded-DNA-specific exonuclease RecJ [K07462; EC 3.1.-.-]
* Cphamn1_0163: single-strand binding protein [K03111]
* Cphamn1_2200: single-strand binding protein [K03111]
* Cphamn1_0002: DNA polymerase III, beta subunit [K02338; EC 2.7.7.7]
* Cphamn1_1014: DNA polymerase III, subunits gamma and tau [K02343; EC 2.7.7.7]
* Cphamn1_2201: DNA polymerase III, delta subunit [K02340; EC 2.7.7.7]
* Cphamn1_0606: DNA-directed DNA polymerase [K02341; EC 2.7.7.7]
* Cphamn1_0479: Exonuclease RNase T and DNA polymerase III [K02342; EC 2.7.7.7]
* Cphamn1_1305: DNA polymerase III, epsilon subunit [K02342; EC 2.7.7.7]
* Cphamn1_2155: DNA-directed DNA polymerase [K02342; EC 2.7.7.7]
* Cphamn1_0463: DNA ligase, NAD-dependent [K01972; EC 6.5.1.2]
* Cphamn1_0874: D12 class N6 adenine-specific DNA methyltransferase [K06223; EC 2.1.1.72]

The pathway described above: Mismatch repair - Chlorobium phaeobacteroides BS1
KEGG pathway cpb03430
Class: Genetic Information Processing > Replication and repair
